Clusters of the STRING functional association network
Organism: Streptomyces uncialis

Mixed, incl. FAD-linked oxidase-like, C-terminal, and Phosphoglycerate dehydrogenase activity: OKH95536.1, OKH95844.1, OKH96383.1, OKH94670.1, OKH94012.1, OKH94317.1, OKH92753.1, OKH92163.1, OKH91148.1, OKH91230.1
FAD-linked oxidase, C-terminal, and Organic phosphonate metabolic process: OKH95536.1, OKH95844.1, OKH96383.1, OKH92163.1, OKH91230.1
Mixed, incl. Protein of unknown function DUF881, and Sortase E: crgA, OKH95484.1, OKH95485.1, OKH95487.1, OKH96609.1, OKH91649.1, OKH90729.1, OKH90730.1, OKH90731.1, OKH90733.1, OKH90734.1, OKH90735.1, disA
Protein of unknown function DUF881, and MerR transcriptional regulator: OKH90729.1, OKH90730.1, OKH90731.1, OKH90733.1, OKH90734.1, OKH90735.1
Sortase E, and Protein of unknown function DUF881: crgA, OKH95484.1, OKH95485.1, OKH95487.1, OKH96609.1
Mostly uncharacterized, incl. Lsr2, and FR47-like protein: OKH95404.1, OKH95299.1, OKH95004.1, OKH95006.1, OKH95102.1, OKH95103.1, OKH95104.1, OKH93067.1, OKH91760.1, OKH91761.1, OKH91548.1, OKH91681.1, OKH91683.1, OKH91685.1, OKH91686.1, OKH90868.1, OKH90362.1, OKH90374.1
Mixed, incl. Lsr2, and Zincin-like metallopeptidase: OKH95404.1, OKH95299.1, OKH95004.1, OKH95006.1, OKH93067.1, OKH91760.1, OKH91761.1, OKH91548.1, OKH90868.1, OKH90362.1, OKH90374.1
Mixed, incl. Zincin-like metallopeptidase, and Cobalamin-independent synthase, Catalytic domain: OKH93067.1, OKH91761.1, OKH91548.1, OKH90868.1, OKH90374.1
Mixed, incl. Response to copper ion, and Type II CAAX prenyl endopeptidase Rce1-like: OKH96682.1, OKH93100.1, OKH90879.1, OKH91323.1, OKH90777.1, OKH90724.1
Mixed, incl. WYL domain, and Protein pupylation: OKH92636.1, OKH92788.1, OKH92789.1, OKH92637.1, pafA, OKH92641.1
Mixed, incl. Homing endonuclease, and CofD-like domain superfamily: whiA, OKH92922.1, OKH93189.1, OKH92924.1, OKH92925.1, OKH92926.1
Mixed, incl. TatD related DNase, and Protein glycosylation: OKH95966.1, rsmI, OKH95968.1, OKH95969.1, OKH95970.1, OKH95974.1
Potassium uptake protein TrkA, and Amino acid permease: OKH94173.1, OKH94174.1, OKH93339.1, OKH93340.1, OKH93341.1, OKH93342.1
Mostly uncharacterized, incl. Arsenical pump ATPase, ArsA/GET3, and Methyltransferase domain: OKH95587.1, OKH95588.1, OKH95740.1, OKH95741.1, OKH95742.1, OKH95848.1, OKH95849.1, OKH95851.1, OKH96362.1, OKH96364.1, OKH96813.1, OKH96365.1, OKH96366.1, OKH96367.1, OKH96368.1, OKH96814.1, OKH93020.1, OKH93021.1, OKH93216.1, OKH93022.1, OKH93042.1, OKH93044.1, OKH93045.1, OKH93046.1, OKH93047.1, OKH92061.1, OKH92062.1, OKH92063.1, OKH92116.1, OKH92065.1, OKH91605.1, OKH91606.1, OKH91737.1, OKH90440.1, OKH90441.1, OKH90489.1, OKH90490.1, OKH90491.1, OKH90535.1
Mostly uncharacterized, incl. Arsenical pump ATPase, ArsA/GET3, and Phosphatase: OKH95740.1, OKH95741.1, OKH95742.1, OKH95848.1, OKH95849.1, OKH95851.1, OKH96362.1, OKH96364.1, OKH96813.1, OKH96365.1, OKH96366.1, OKH96367.1, OKH96368.1, OKH96814.1, OKH93042.1, OKH93044.1, OKH93045.1, OKH93046.1, OKH93047.1, OKH92061.1, OKH92062.1, OKH92063.1, OKH92116.1, OKH92065.1, OKH91605.1, OKH91606.1, OKH91737.1, OKH90440.1, OKH90441.1, OKH90489.1, OKH90490.1, OKH90491.1, OKH90535.1
Mostly uncharacterized, incl. Arsenical pump ATPase, ArsA/GET3, and Phosphatase: OKH95740.1, OKH95741.1, OKH95742.1, OKH95848.1, OKH95849.1, OKH95851.1, OKH96362.1, OKH96364.1, OKH93042.1, OKH93044.1, OKH93045.1, OKH93046.1, OKH93047.1, OKH92061.1, OKH92062.1, OKH92063.1, OKH92116.1, OKH92065.1, OKH91605.1, OKH91606.1, OKH91737.1, OKH90440.1, OKH90441.1, OKH90489.1, OKH90490.1, OKH90491.1, OKH90535.1
Mixed, incl. Arsenical pump ATPase, ArsA/GET3, and Phosphatase: OKH95740.1, OKH95741.1, OKH95742.1, OKH93042.1, OKH93044.1, OKH93045.1, OKH93046.1, OKH93047.1, OKH92061.1, OKH92062.1, OKH92063.1, OKH92116.1, OKH92065.1, OKH90440.1, OKH90441.1, OKH90489.1, OKH90490.1, OKH90491.1, OKH90535.1
Mixed, incl. Arsenical pump ATPase, ArsA/GET3, and Phosphatase: OKH92061.1, OKH92062.1, OKH92063.1, OKH92116.1, OKH92065.1, OKH90440.1, OKH90441.1, OKH90489.1, OKH90490.1, OKH90491.1, OKH90535.1
Mixed, incl. Arsenical pump ATPase, ArsA/GET3, and Fido-like domain superfamily: OKH90440.1, OKH90441.1, OKH90489.1, OKH90490.1, OKH90491.1, OKH90535.1
Mixed, incl. Phosphatase, and Helix-turn-helix domain: OKH92061.1, OKH92062.1, OKH92063.1, OKH92116.1, OKH92065.1
Mixed, incl. Cysteine and methionine metabolism, and Pyridoxal-phosphate dependent enzyme: OKH96605.1, OKH95825.1, serC, OKH95943.1, OKH96021.1, OKH96083.1, OKH96148.1, OKH96254.1, OKH96848.1, OKH96502.1, thrB, OKH94388.1, OKH94389.1, OKH94390.1, OKH95155.1, OKH95181.1, metE, OKH95271.1, OKH95028.1, OKH95052.1, OKH94064.1, OKH93379.1, OKH93559.1, OKH93795.1, OKH92829.1, OKH92949.1, OKH93199.1, OKH93024.1, pepA, OKH92752.1, metK, OKH92539.1, OKH92540.1, OKH92654.1, OKH92736.1, OKH92139.1, OKH92140.1, metXA, OKH92213.1, ahcY, OKH92082.1, OKH91561.1, OKH91564.1, OKH91061.1, OKH91067.1, OKH90742.1, OKH90749.1, OKH90760.1, OKH90343.1
Mixed, incl. Anion-transporting ATPase, and Polyketide cyclase / dehydrase and lipid transport: OKH93042.1, OKH93044.1, OKH93045.1, OKH93046.1, OKH93047.1
Mixed, incl. Sulfur amino acid biosynthetic process, and Threonine synthase activity: OKH95825.1, serC, OKH95943.1, OKH96021.1, OKH96148.1, OKH96848.1, OKH96502.1, thrB, OKH94388.1, OKH94389.1, OKH94390.1, OKH95155.1, metE, OKH95028.1, OKH93379.1, OKH92829.1, OKH92949.1, OKH93024.1, metK, OKH92654.1, OKH92139.1, OKH92140.1, metXA, OKH92213.1, ahcY, OKH91561.1, OKH91564.1, OKH90742.1, OKH90749.1, OKH90760.1, OKH90343.1
Mixed, incl. Phenylacetate catabolic process, and Serine aminopeptidase, S33: OKH95848.1, OKH95849.1, OKH95851.1, OKH96362.1, OKH96364.1
Cysteine and methionine metabolism, and Threonine synthase activity: OKH95825.1, serC, OKH95943.1, OKH96021.1, OKH96148.1, OKH96848.1, OKH96502.1, thrB, metE, OKH95028.1, OKH93379.1, OKH92829.1, OKH92949.1, OKH93024.1, metK, OKH92654.1, metXA, OKH92213.1, ahcY, OKH91561.1, OKH91564.1, OKH90742.1, OKH90749.1, OKH90760.1, OKH90343.1
Mixed, incl. Zinc-dependent metalloprotease, and TAP-like protein: OKH96813.1, OKH96365.1, OKH96366.1, OKH96367.1, OKH96368.1, OKH96814.1
Mixed, incl. Protein of unknown function (DUF3040), and Flavin containing amine oxidoreductase: OKH95587.1, OKH95588.1, OKH93020.1, OKH93021.1, OKH93216.1, OKH93022.1
Mixed, incl. Cys/Met metabolism, pyridoxal phosphate-dependent enzyme, and Homocysteine-binding domain: OKH96021.1, OKH96148.1, metE, OKH95028.1, OKH93024.1, metK, OKH92654.1, OKH90742.1, OKH90760.1, OKH90343.1
Mixed, incl. Glyoxalase-like domain, group 6, and Mycothiol metabolic process: OKH95329.1, OKH96638.1, OKH96671.1, OKH95731.1, mshA, OKH95865.1, OKH95930.1, OKH96004.1, OKH96005.1, OKH96006.1, greA, OKH96158.1, mca, OKH96160.1, mshB, OKH96385.1, OKH94464.1, OKH94486.1, OKH94718.1, OKH94795.1, OKH94796.1, OKH93882.1, OKH93432.1, OKH93738.1, OKH93433.1, OKH93662.1, OKH92596.1, mshC, OKH92665.1, OKH92666.1, corA, OKH92676.1, OKH92722.1, OKH91775.1, OKH92069.1, OKH91947.1, OKH91948.1, OKH91712.1, OKH90941.1, OKH91060.1, OKH91118.1, OKH91390.1, OKH91391.1, OKH91119.1, OKH90628.1, OKH90629.1, OKH90678.1, OKH90679.1, OKH90765.1, OKH90766.1, OKH90240.1, mshD, OKH88465.1
Mixed, incl. Mycothiol metabolic process, and Glyoxalase-like domain, group 6: OKH96638.1, OKH96671.1, OKH95731.1, mshA, OKH95865.1, OKH95930.1, greA, OKH96158.1, mca, OKH96160.1, mshB, OKH96385.1, OKH94486.1, OKH94718.1, OKH94795.1, OKH94796.1, OKH93882.1, mshC, OKH92665.1, OKH92666.1, corA, OKH91775.1, OKH90941.1, OKH91060.1, OKH90628.1, OKH90629.1, OKH90678.1, OKH90679.1, OKH90765.1, OKH90766.1, OKH90240.1, mshD, OKH88465.1
Mixed, incl. Mycothiol metabolic process, and Glyoxalase-like domain, group 6: OKH96638.1, OKH96671.1, OKH95731.1, mshA, OKH95865.1, OKH95930.1, greA, OKH96158.1, mca, OKH96160.1, mshB, OKH96385.1, OKH94486.1, OKH94718.1, OKH93882.1, mshC, OKH92665.1, OKH92666.1, corA, OKH91775.1, OKH90941.1, OKH91060.1, OKH90628.1, OKH90629.1, OKH90240.1, mshD, OKH88465.1
Mixed, incl. Mycothiol biosynthetic process, and DSBA-like thioredoxin domain: mshA, mshB, OKH96385.1, OKH94486.1, OKH94718.1, mshC, OKH92665.1, OKH92666.1, corA, OKH91060.1, mshD
Mycothiol biosynthetic process: mshA, mshB, OKH94718.1, mshC, mshD
Cys/Met metabolism, pyridoxal phosphate-dependent enzyme, and Cysteine synthase/cystathionine beta-synthase, pyridoxal-phosphate attachment site: OKH96021.1, OKH96148.1, OKH95028.1, OKH90760.1, OKH90343.1
Glyoxalase-like domain, group 6, and Protein of unknown function (DUF664): OKH96638.1, OKH96671.1, OKH95731.1, OKH95865.1, OKH93882.1, OKH91775.1, OKH90941.1, OKH90628.1, OKH90629.1, OKH90240.1, OKH88465.1
Protein of unknown function (DUF664), and Glyoxalase-like domain, group 6: OKH96638.1, OKH95731.1, OKH93882.1, OKH90941.1, OKH90240.1, OKH88465.1
Mixed, incl. Lysin motif, and Phytase-like domain: OKH96004.1, OKH96005.1, OKH96006.1, OKH94464.1, OKH93432.1, OKH93738.1, OKH93433.1, OKH93662.1, OKH92596.1, OKH92722.1, OKH92069.1, OKH91712.1, OKH91118.1, OKH91390.1, OKH91391.1, OKH91119.1
Mixed, incl. Lysin motif, and 5-amino-6-(5-phosphoribosylamino)uracil reductase activity: OKH96004.1, OKH96005.1, OKH96006.1, OKH94464.1, OKH93432.1, OKH93738.1, OKH93433.1, OKH92596.1, OKH92722.1, OKH92069.1, OKH91712.1
Lysin motif, and Immunity protein 49: OKH96004.1, OKH96005.1, OKH96006.1, OKH94464.1, OKH92722.1, OKH92069.1
Mixed, incl. 5-amino-6-(5-phosphoribosylamino)uracil reductase activity, and Rossmann-like alpha/beta/alpha sandwich fold: OKH93432.1, OKH93738.1, OKH93433.1, OKH92596.1, OKH91712.1
